spermidine hydroxycinnamic acid conjugates biosynthesis

Organism: Phaseolus vulgaris
Source: CommonbeanCyc enzyme list, placed on PMN pathways by enzyme name (computationally predicted pathway/genome database)

Identifier: PWY-6442
Synonyms: spermidine phenylpropanoid conjugates biosynthesis; polyamine conjugates biosynthesis
Pathway class: Nitrogen-Containing Secondary Compound Biosynthesis
Evidence in the reference record: experimental
References: PMID 19077165, 19762055

Summary (from the reference record of this pathway):
Polyamine hydroxycinnamic acid conjugates (polyamine phenylpropanoid conjugates) belong to the larger group of hydroxycinnamic acid amides. Polyamine conjugates have been identified in flowers of many plant species. Their exact role has not been proved. They may offer pollen grains protection against environmental stresses such as UV irradiation as well as pathogen attack. The accumulation of polyamine conjugates in pollen has also been associated with fertility. Dihydroxyferuloyl-sinapoyl spermidine is the predominant polyamine conjugate found in Arabidopsis flowers buds [PMID 19077165]. The biosynthetic pathway leading to this spermidine conjugate has only been proposed recently. Biochemical and genetic data demonstrated the involvement of a spermidine hydroxycinnamoyl transferase (SHT), an O-methyltransferase (TSM1), and a cytochrome P450 monooxygenase (CYP98A8). Similar gene expression profiles were found for SHT, TSM1 and CYP98A8.

Reaction steps:
1. 3 (E)-4-coumaroyl-CoA + spermidine => 3 H+ + tricoumaroyl spermidine + 3 coenzyme A (EC 2.3.1.M34; RXN-11257)
   enzyme: spermidine:4-coumaroyl-CoA N-acyltransferase, encoded by Phvul.009G066800, Phvul.009G066920, Phvul.003G139325, Phvul.001G112500, Phvul.003G140550, Phvul.009G066900, Phvul.009G066300, Phvul.005G037900, Phvul.009G066101
2. tricoumaroyl spermidine + 3 reduced two electron carrier + 3 dioxygen => tricaffeoyl spermidine + 3 oxidized electron carrier + 3 H2O (EC 1.14.99; RXN-11260)
   no enzyme is linked to this step in the database
3. 3 (E)-caffeoyl-CoA + spermidine => 3 H+ + 3 coenzyme A + tricaffeoyl spermidine (EC 2.3.1.M34; RXN-11258)
   enzyme: spermidine:caffeoyl-CoA N-acyltransferase, encoded by Phvul.009G066800, Phvul.009G066920, Phvul.003G139325, Phvul.001G112500, Phvul.003G140550, Phvul.009G066900, Phvul.009G066300, Phvul.005G037900, Phvul.009G066101
4. 3 S-adenosyl-L-methionine + tricaffeoyl spermidine => 3 H+ + triferuloyl spermidine + 3 S-adenosyl-L-homocysteine (EC 2.1.1; RXN-11261)
   no enzyme is linked to this step in the database
   follows step 2
5. 3 feruloyl-CoA + spermidine => 3 H+ + 3 coenzyme A + triferuloyl spermidine (EC 2.3.1.M34; RXN-11259)
   enzyme: spermidine:feruloyl-CoA N-acyltransferase, encoded by Phvul.009G066800, Phvul.009G066920, Phvul.003G139325, Phvul.001G112500, Phvul.003G140550, Phvul.009G066900, Phvul.009G066300, Phvul.005G037900, Phvul.009G066101
6. triferuloyl spermidine + 3 dioxygen + 3 reduced two electron carrier => trihydroxyferuloyl spermidine + 3 H2O + 3 oxidized electron carrier (EC 1.14.99; RXN-11262)
   no enzyme is linked to this step in the database
   follows step 4
7. S-adenosyl-L-methionine + trihydroxyferuloyl spermidine => H+ + dihydroxyferuloyl-sinapoyl spermidine + S-adenosyl-L-homocysteine (EC 2.1.1; RXN-11263)
   no enzyme is linked to this step in the database

Genes (9): Phvul.009G066800, Phvul.009G066920, Phvul.003G139325, Phvul.001G112500, Phvul.003G140550, Phvul.009G066900, Phvul.009G066300, Phvul.005G037900, Phvul.009G066101
